Poly-(R)-3-hydroxybutanoate biosynthesis in Sporosarcina pasteurii

Class: Biopolymer metabolism. Proteins placed by automatic annotation (unreviewed entries).

Member. Genes: phbC (NCTC4822_01942, A0A380C0R5)
  (3R)-3-hydroxybutanoyl-CoA + [(3R)-hydroxybutanoate](n) = [(3R)-hydroxybutanoate](n+1) + CoA [RHEA:15405]
